PpGpp biosynthesis in Tolumonas auensis DSM 9187

Class: Purine metabolism. Proteins placed by automatic annotation (unreviewed entries).

Sub-pathway: ppGpp from GDP
Step 1 of 1: guanosine-3',5'-bis(diphosphate) 3'-diphosphatase (EC 3.1.7.2). Genes: Tola_0178 (C4L809)
  guanosine 3',5'-bis(diphosphate) + H2O = GDP + diphosphate + H(+) [RHEA:14253]

Sub-pathway: ppGpp from GTP
Step 2 of 2: guanosine-5'-triphosphate,3'-diphosphate diphosphatase (EC 3.6.1.40). Genes: gppA (Tola_2657, C4LB48)
  guanosine 3'-diphosphate 5'-triphosphate + H2O = guanosine 3',5'-bis(diphosphate) + phosphate + H(+) [RHEA:13073]
